UMP biosynthesis via salvage pathway in Pandoraea oxalativorans

Class: Pyrimidine metabolism. Proteins placed by automatic annotation (unreviewed entries).

Sub-pathway: UMP from uracil
Step 1 of 1: uracil phosphoribosyltransferase (EC 2.4.2.9). Genes: upp (MB84_23515, A0A0E3YGI6)
  UMP + diphosphate = 5-phospho-alpha-D-ribose 1-diphosphate + uracil [RHEA:13017]
